Organism: Nonomuraea endophytica. Proteins placed by automatic annotation (unreviewed entries).

Sub-pathway: 2-oxobutanoate from pyruvate
Step 1 of 3: (R)-citramalate synthase (EC 2.3.3.21). Genes: HNR40_002341 (A0A7W7ZZT5)
  pyruvate + acetyl-CoA + H2O = (3R)-citramalate + CoA + H(+) [RHEA:19045]

Sub-pathway: L-isoleucine from 2-oxobutanoate
Step 1 of 4: acetolactate synthase (EC 2.2.1.6). Genes: HNR40_002373 (A0A7W8A0T7), HNR40_002374 (A0A7W8A145)
  2 pyruvate + H(+) = (2S)-2-acetolactate + CO2 [RHEA:25249]
Step 2 of 4: ketol-acid reductoisomerase (NADP(+)) (EC 1.1.1.86); ketol-acid reductoisomerase [NAD(P)(+)] (EC 1.1.1.383). Genes: ilvC (HNR40_002372, A0A7W8A1V8)
  (2R)-2,3-dihydroxy-3-methylbutanoate + NADP(+) = (2S)-2-acetolactate + NADPH + H(+) [RHEA:22068]
  (2R,3R)-2,3-dihydroxy-3-methylpentanoate + NADP(+) = (S)-2-ethyl-2-hydroxy-3-oxobutanoate + NADPH + H(+) [RHEA:13493]
Step 3 of 4: dihydroxy-acid dehydratase (EC 4.2.1.9). Genes: ilvD (HNR40_001639, A0A7W7ZZJ6), ilvD (HNR40_007019, A0A7W8A8G7)
  (2R,3R)-2,3-dihydroxy-3-methylpentanoate = (S)-3-methyl-2-oxopentanoate + H2O [RHEA:27694]
  (2R)-2,3-dihydroxy-3-methylbutanoate = 3-methyl-2-oxobutanoate + H2O [RHEA:24809]
Step 4 of 4: branched-chain-amino-acid transaminase (EC 2.6.1.42). Genes: HNR40_002345 (A0A7W8A173)
  L-leucine + 2-oxoglutarate = 4-methyl-2-oxopentanoate + L-glutamate [RHEA:18321]
  L-valine + 2-oxoglutarate = 3-methyl-2-oxobutanoate + L-glutamate [RHEA:24813]
  L-isoleucine + 2-oxoglutarate = (S)-3-methyl-2-oxopentanoate + L-glutamate [RHEA:24801]
Step 4 of 4: branched-chain-amino-acid transaminase (EC 2.6.1.42). Genes: ilvE (HNR40_003446, A0A7W8A1S0)
  L-valine + 2-oxoglutarate = 3-methyl-2-oxobutanoate + L-glutamate [RHEA:24813]
  L-leucine + 2-oxoglutarate = 4-methyl-2-oxopentanoate + L-glutamate [RHEA:18321]
  L-isoleucine + 2-oxoglutarate = (S)-3-methyl-2-oxopentanoate + L-glutamate [RHEA:24801]

Not placed at a step:
Other members. Genes: HNR40_004706 (A0A7W8A5G9)

Pathway: L-isoleucine biosynthesis (amino-acid biosynthesis) in Nonomuraea endophytica.
